One subsystem of Gut microbiome atlas model msp_1982, a genome-scale metabolic model of unclassified Bacteroides (metagenomic species pangenome msp_1982): 15 reactions.
The model file names no subsystems; reactions are grouped by the subsystem or pathway that their identifiers have in BiGG, VMH, KEGG or MetaCyc, so a group may be only a fragment of its pathway.

1. L-2-Aminoadipate:2-oxoglutarate aminotransferase, EC 2.6.1.39
   2-Oxoglutarate + L-2-Aminoadipate <-> L-Glutamate + 2-Oxoadipate  (cytosol)

2. Acetyl-L,L-diaminopimelate aminotransferase, EC 2.6.1.-
   2-Oxoglutarate + N-acetyl-LL-2,6-diaminopimelate <-> L-Glutamate + L-2-Acetamido-6-oxopimelate  (cytosol)

3. N-Succinyl-L-2,6-diaminoheptanedioate:2-ocoglytarate, EC 2.6.1.17
   2-Oxoglutarate + N-Succinyl-L-2,6-diaminopimelate <-> L-Glutamate + N-Succinyl-L-2-amino-6-oxopimelate  (cytosol)

4. Acetyl-CoA:L-2,3,4,5-tetrahydrodipicolinate N2-acetyltransferase, EC 2.3.1.89
   H2O + Acetyl-CoA + tetrahydrodipicolinate <-> CoA + L-2-Acetamido-6-oxopimelate  (cytosol)

5. N6-Acetyl-LL-2,6-diaminoheptanedioate amidohydrolase, EC 3.5.1.47
   H2O + N-acetyl-LL-2,6-diaminopimelate -> Acetate + LL-2,6-Diaminopimelate  (cytosol)

6. N-Succinyl-LL-2,6-diaminoheptanedioate amidohydrolase, EC 3.5.1.18
   H2O + N-Succinyl-L-2,6-diaminopimelate <-> Succinate + LL-2,6-Diaminopimelate  (cytosol)

7. LL-2,6-Diaminoheptanedioate 2-epimerase, EC 5.1.1.7
   LL-2,6-Diaminopimelate <-> meso-2,6-Diaminopimelate  (cytosol)

8. meso-2,6-Diaminoheptanedioate carboxy-lyase, EC 4.1.1.20
   H+ + meso-2,6-Diaminopimelate -> CO2 + L-Lysine  (cytosol)

9. N6-(L-1,3-Dicarboxypropyl)-L-lysine:NAD+ oxidoreductase, EC 1.5.1.7
   NADH + 2-Oxoglutarate + L-Lysine + H+ -> H2O + NAD + Saccharopine  (cytosol)

10. meso-2,6-diaminoheptanedioate:NADP+ oxidoreductase (deaminating), EC 1.4.1.16
   H2O + NADP + meso-2,6-Diaminopimelate <-> NADPH + NH3 + H+ + L-2-Amino-6-oxopimelate  (cytosol)

11. UDP-N-acetylmuramoyl-L-alanyl-D-glutamate:meso-2,6-, EC 6.3.2.13
   ATP + meso-2,6-Diaminopimelate + UDP-N-acetylmuramoyl-L-alanyl-D-glutamate -> ADP + Phosphate + H+ + UDP-N-acetylmuramoyl-L-alanyl-D-gamma-glutamyl-meso-2-6-diaminopimelate  (cytosol)

12. UDP-N-acetylmuramoyl-L-alanyl-D-glutamyl-meso-2,6-, EC 6.3.2.10, 6.3.2.15
   ATP + Ala-Ala + UDP-N-acetylmuramoyl-L-alanyl-D-gamma-glutamyl-meso-2-6-diaminopimelate -> ADP + Phosphate + H+ + UDP-N-acetylmuramoyl-L-alanyl-D-glutamyl-6-carboxy-L-lysyl-D-alanyl- D-alanine  (cytosol)

13. LL-2,6-diaminoheptanedioate:2-oxoglutarate aminotransferase, EC 2.6.1.83
   2-Oxoglutarate + LL-2,6-Diaminopimelate -> H2O + L-Glutamate + H+ + tetrahydrodipicolinate  (cytosol)

14. 2,3,4,5-Tetrahydrodipicolinate:NAD+ oxidoreductase, EC 1.3.1.26
   NAD + tetrahydrodipicolinate <-> NADH + H+ + Dihydrodipicolinate  (cytosol)

15. 2,3,4,5-Tetrahydrodipicolinate:NADP+ oxidoreductase, EC 1.3.1.26
   NADP + tetrahydrodipicolinate <-> NADPH + H+ + Dihydrodipicolinate  (cytosol)

Subsystem: Lysine biosynthesis